One subsystem of EMBL GEMs Brevibacillus choshinensis DSM 8552, a genome-scale metabolic model of Brevibacillus choshinensis DSM 8552: 125 reactions and 17 genes.
The model file names no subsystems; reactions are grouped by the subsystem or pathway that their identifiers have in BiGG, VMH, KEGG or MetaCyc, so a group may be only a fragment of its pathway.

reaction | equation | compartment | EC | gene rule | PMID
Acyl-(acyl carrier protein):phosphate acyltransferase (C12:0) | Dodecanoyl-ACP (n-C12:0ACP) + H+ + Phosphate → Acyl carrier protein + Dodecanoly-phosphate (n-C12:0) | cytosol | - | WP_055746925.1 | -
Acyl-phosphate:glycerol-3-phosphate acyltransferase (C12:0) | Dodecanoly-phosphate (n-C12:0) + Glycerol 3-phosphate → 1-dodecanoyl-sn-glycerol 3-phosphate + H+ + Phosphate | cytosol | - | WP_055743577.1 | -
1-tetradecanoyl-sn-glycerol 3-phosphate O-acyltransferase (n-C12:0) | 1-dodecanoyl-sn-glycerol 3-phosphate + Dodecanoyl-ACP (n-C12:0ACP) → Acyl carrier protein + 1,2-didodecanoyl-sn-glycerol 3-phosphate | cytosol | 2.3.1.51 | - | -
CDP-diacylglycerol synthetase (n-C12:0) | CTP + H+ + 1,2-didodecanoyl-sn-glycerol 3-phosphate → CDP-1,2-didodecanoylglycerol + Diphosphate | cytosol | 2.7.7.41 | WP_055747020.1 | -
Phosphatidylglycerol synthase (n-C12:0) | CDP-1,2-didodecanoylglycerol + Glycerol 3-phosphate → CMP + H+ + Phosphatidylglycerophosphate (didodecanoyl, n-C12:0) | cytosol | 2.7.8.5 | WP_055745658.1 | -
Phosphatidylserine syntase (n-C12:0) | CDP-1,2-didodecanoylglycerol + L-Serine → CMP + H+ + Phosphatidylserine (didodecanoyl, n-C12:0) | cytosol | 2.7.8.8 | WP_055744387.1 or WP_055746184.1 | -
Phosphatidylserine decarboxylase (n-C12:0) | H+ + Phosphatidylserine (didodecanoyl, n-C12:0) → CO2 + Phosphatidylethanolamine (didodecanoyl, n-C12:0) | cytosol | 4.1.1.65 | WP_055747707.1 | -
Phosphatidate phosphatase (n-C12:0) | H2O + 1,2-didodecanoyl-sn-glycerol 3-phosphate → 1,2-Diacyl-sn-glycerol (didodecanoyl, n-C12:0) + Phosphate | cytosol | - | - | -
Diacylglycerol kinase (n-C12:0) | 1,2-Diacyl-sn-glycerol (didodecanoyl, n-C12:0) + ATP → ADP + H+ + 1,2-didodecanoyl-sn-glycerol 3-phosphate | cytosol | - | WP_055743271.1 | -
Acyl-(acyl carrier protein):phosphate acyltransferase (C14:0) | H+ + Myristoyl-ACP (n-C14:0ACP) + Phosphate → Acyl carrier protein + Tetradecanoyl-phosphate (n-C14:0) | cytosol | - | WP_055746925.1 | -
Acyl-phosphate:glycerol-3-phosphate acyltransferase (C14:0) | Glycerol 3-phosphate + Tetradecanoyl-phosphate (n-C14:0) → 1-tetradecanoyl-sn-glycerol 3-phosphate + H+ + Phosphate | cytosol | - | WP_055743577.1 | -
1-tetradecanoyl-sn-glycerol 3-phosphate O-acyltransferase (n-C14:0) | 1-tetradecanoyl-sn-glycerol 3-phosphate + Myristoyl-ACP (n-C14:0ACP) → Acyl carrier protein + 1,2-ditetradecanoyl-sn-glycerol 3-phosphate | cytosol | 2.3.1.51 | - | -
CDP-diacylglycerol synthetase (n-C14:0) | CTP + H+ + 1,2-ditetradecanoyl-sn-glycerol 3-phosphate → CDP-1,2-ditetradecanoylglycerol + Diphosphate | cytosol | 2.7.7.41 | WP_055747020.1 | -
Phosphatidylglycerol synthase (n-C14:0) | CDP-1,2-ditetradecanoylglycerol + Glycerol 3-phosphate → CMP + H+ + Phosphatidylglycerophosphate (ditetradecanoyl, n-C14:0) | cytosol | - | WP_055745658.1 | -
Phosphatidylserine syntase (n-C14:0) | CDP-1,2-ditetradecanoylglycerol + L-Serine → CMP + H+ + Phosphatidylserine (ditetradecanoyl, n-C14:0) | cytosol | - | WP_055744387.1 or WP_055746184.1 | -
Phosphatidylserine decarboxylase (n-C14:0) | H+ + Phosphatidylserine (ditetradecanoyl, n-C14:0) → CO2 + Phosphatidylethanolamine (ditetradecanoyl, n-C14:0) | cytosol | - | WP_055747707.1 | -
Acyl-(acyl carrier protein):phosphate acyltransferase (C14:1) | H+ + Phosphate + Cis-tetradec-7-enoyl-[acyl-carrier protein] (n-C14:1) → Acyl carrier protein + Tetradecanoyl-phosphate (n-C14:1) | cytosol | - | WP_055746925.1 | -
Acyl-phosphate:glycerol-3-phosphate acyltransferase (C14:1) | Glycerol 3-phosphate + Tetradecanoyl-phosphate (n-C14:1) → 1-tetradec-7-enoyl-sn-glycerol 3-phosphate + H+ + Phosphate | cytosol | - | WP_055743577.1 | -
1-tetradec-7-enoyl-sn-glycerol 3-phosphate O-acyltransferase (n-C14:1) | 1-tetradec-7-enoyl-sn-glycerol 3-phosphate + Cis-tetradec-7-enoyl-[acyl-carrier protein] (n-C14:1) → Acyl carrier protein + 1,2-ditetradec-7-enoyl-sn-glycerol 3-phosphate | cytosol | 2.3.1.51 | - | -
CDP-diacylglycerol synthetase (n-C14:1) | CTP + H+ + 1,2-ditetradec-7-enoyl-sn-glycerol 3-phosphate → CDP-1,2-ditetradec-7-enoylglycerol + Diphosphate | cytosol | 2.7.7.41 | - | -
Phosphatidylserine syntase (n-C14:1) | CDP-1,2-ditetradec-7-enoylglycerol + L-Serine → CMP + H+ + Phosphatidylserine (ditetradec-7-enoyl, n-C14:1) | cytosol | - | WP_055746184.1 | -
Phosphatidylserine decarboxylase (n-C14:1) | H+ + Phosphatidylserine (ditetradec-7-enoyl, n-C14:1) → CO2 + Phosphatidylethanolamine (ditetradec-7-enoyl, n-C14:1) | cytosol | - | WP_055747707.1 | -
Acyl-(acyl carrier protein):phosphate acyltransferase (C16:0) | H+ + Palmitoyl-ACP (n-C16:0ACP) + Phosphate → Acyl carrier protein + Hexadecanoyl-phosphate (n-C16:0) | cytosol | - | WP_055746925.1 | -
Acyl-phosphate:glycerol-3-phosphate acyltransferase (C16:0) | Glycerol 3-phosphate + Hexadecanoyl-phosphate (n-C16:0) → 1-hexadecanoyl-sn-glycerol 3-phosphate + H+ + Phosphate | cytosol | - | WP_055743577.1 | -
1-hexadecanoyl-sn-glycerol 3-phosphate O-acyltransferase (n-C16:0) | 1-hexadecanoyl-sn-glycerol 3-phosphate + Palmitoyl-ACP (n-C16:0ACP) → Acyl carrier protein + 1,2-dihexadecanoyl-sn-glycerol 3-phosphate | cytosol | 2.3.1.51 | WP_055743572.1 | -
CDP-diacylglycerol synthetase (n-C16:0) | CTP + H+ + 1,2-dihexadecanoyl-sn-glycerol 3-phosphate → CDP-1,2-dihexadecanoylglycerol + Diphosphate | cytosol | 2.7.7.41 | WP_055747020.1 | -
Phosphatidylglycerol synthase (n-C16:0) | CDP-1,2-dihexadecanoylglycerol + Glycerol 3-phosphate → CMP + H+ + Phosphatidylglycerophosphate (dihexadecanoyl, n-C16:0) | cytosol | 2.7.8.5 | WP_055745658.1 | -
Phosphatidylserine syntase (n-C16:0) | CDP-1,2-dihexadecanoylglycerol + L-Serine → CMP + H+ + Phosphatidylserine (dihexadecanoyl, n-C16:0) | cytosol | 2.7.8.8 | WP_055744387.1 or WP_055746184.1 | -
Phosphatidylserine decarboxylase (n-C16:0) | H+ + Phosphatidylserine (dihexadecanoyl, n-C16:0) → CO2 + Phosphatidylethanolamine (dihexadecanoyl, n-C16:0) | cytosol | 4.1.1.65 | WP_055747707.1 | -
Acyl-(acyl carrier protein):phosphate acyltransferase (C16:1) | H+ + Cis-hexadec-9-enoyl-[acyl-carrier protein] (n-C16:1) + Phosphate → Acyl carrier protein + Hexadecanoyl-phosphate (n-C16:1) | cytosol | - | WP_055746925.1 | -
Acyl-phosphate:glycerol-3-phosphate acyltransferase (C16:1) | Glycerol 3-phosphate + Hexadecanoyl-phosphate (n-C16:1) → 1-hexadec-9-enoyl-sn-glycerol 3-phosphate + H+ + Phosphate | cytosol | - | WP_055743577.1 | -
1-hexadec-7-enoyl-sn-glycerol 3-phosphate O-acyltransferase (n-C16:1) | 1-hexadec-9-enoyl-sn-glycerol 3-phosphate + Cis-hexadec-9-enoyl-[acyl-carrier protein] (n-C16:1) → Acyl carrier protein + 1,2-dihexadec-9-enoyl-sn-glycerol 3-phosphate | cytosol | 2.3.1.51 | WP_055743572.1 | -
CDP-diacylglycerol synthetase (n-C16:1) | CTP + H+ + 1,2-dihexadec-9-enoyl-sn-glycerol 3-phosphate → CDP-1,2-dihexadec-9-enoylglycerol + Diphosphate | cytosol | 2.7.7.41 | WP_055747020.1 | -
Phosphatidylglycerol synthase (n-C16:1) | CDP-1,2-dihexadec-9-enoylglycerol + Glycerol 3-phosphate → CMP + H+ + Phosphatidylglycerophosphate (dihexadec-9-enoyl, n-C16:1) | cytosol | 2.7.8.5 | WP_055745658.1 | -
Phosphatidylserine syntase (n-C16:1) | CDP-1,2-dihexadec-9-enoylglycerol + L-Serine → CMP + H+ + Phosphatidylserine (dihexadec-9-enoyl, n-C16:1) | cytosol | 2.7.8.8 | WP_055744387.1 or WP_055746184.1 | -
Phosphatidylserine decarboxylase (n-C16:1) | H+ + Phosphatidylserine (dihexadec-9-enoyl, n-C16:1) → CO2 + Phosphatidylethanolamine (dihexadec-9enoyl, n-C16:1) | cytosol | 4.1.1.65 | WP_055747707.1 | -
Acyl-(acyl carrier protein):phosphate acyltransferase (C18:0) | H+ + Octadecanoyl-ACP (n-C18:0ACP) + Phosphate → Acyl carrier protein + Octadecanoyl-phosphate (n-C18:0) | cytosol | - | WP_055746925.1 | -
Acyl-phosphate:glycerol-3-phosphate acyltransferase (C18:0) | Glycerol 3-phosphate + Octadecanoyl-phosphate (n-C18:0) → 1-octadecanoyl-sn-glycerol 3-phosphate + H+ + Phosphate | cytosol | - | WP_055743577.1 | -
1-octadecanoyl-sn-glycerol 3-phosphate O-acyltransferase (n-C18:0) | 1-octadecanoyl-sn-glycerol 3-phosphate + Octadecanoyl-ACP (n-C18:0ACP) → Acyl carrier protein + 1,2-dioctadecanoyl-sn-glycerol 3-phosphate | cytosol | 2.3.1.51 | WP_055743572.1 | -
CDP-diacylglycerol synthetase (n-C18:0) | CTP + H+ + 1,2-dioctadecanoyl-sn-glycerol 3-phosphate → CDP-1,2-dioctadecanoylglycerol + Diphosphate | cytosol | 2.7.7.41 | WP_055747020.1 | -
Phosphatidylglycerol synthase (n-C18:0) | CDP-1,2-dioctadecanoylglycerol + Glycerol 3-phosphate → CMP + H+ + Phosphatidylglycerophosphate (dioctadecanoyl, n-C18:0) | cytosol | 2.7.8.5 | WP_055745658.1 | -
Phosphatidylserine syntase (n-C18:0) | CDP-1,2-dioctadecanoylglycerol + L-Serine → CMP + H+ + Phosphatidylserine (dioctadecanoyl, n-C18:0) | cytosol | 2.7.8.8 | WP_055744387.1 or WP_055746184.1 | -
Phosphatidylserine decarboxylase (n-C18:0) | H+ + Phosphatidylserine (dioctadecanoyl, n-C18:0) → CO2 + Phosphatidylethanolamine (dioctadecanoyl, n-C18:0) | cytosol | 4.1.1.65 | WP_055747707.1 | -
Acyl-(acyl carrier protein):phosphate acyltransferase (C18:1) | H+ + Cis-octadec-11-enoyl-[acyl-carrier protein] (n-C18:1) + Phosphate → Acyl carrier protein + Octadecanoyl-phosphate (n-C18:1) | cytosol | - | WP_055746925.1 | -
Acyl-phosphate:glycerol-3-phosphate acyltransferase (C18:1) | Glycerol 3-phosphate + Octadecanoyl-phosphate (n-C18:1) → 1-octadec-11-enoyl-sn-glycerol 3-phosphate + H+ + Phosphate | cytosol | - | WP_055743577.1 | -
1-octadec-7-enoyl-sn-glycerol 3-phosphate O-acyltransferase (n-C18:1) | 1-octadec-11-enoyl-sn-glycerol 3-phosphate + Cis-octadec-11-enoyl-[acyl-carrier protein] (n-C18:1) → Acyl carrier protein + 1,2-dioctadec-11-enoyl-sn-glycerol 3-phosphate | cytosol | 2.3.1.51 | WP_055743572.1 | -
CDP-diacylglycerol synthetase (n-C18:1) | CTP + H+ + 1,2-dioctadec-11-enoyl-sn-glycerol 3-phosphate → CDP-1,2-dioctadec-11-enoylglycerol + Diphosphate | cytosol | 2.7.7.41 | WP_055747020.1 | -
Phosphatidylglycerol synthase (n-C18:1) | CDP-1,2-dioctadec-11-enoylglycerol + Glycerol 3-phosphate → CMP + H+ + Phosphatidylglycerophosphate (dioctadec-11-enoyl, n-C18:1) | cytosol | 2.7.8.5 | WP_055745658.1 | -
Phosphatidylserine syntase (n-C18:1) | CDP-1,2-dioctadec-11-enoylglycerol + L-Serine → CMP + H+ + Phosphatidylserine (dioctadec-11-enoyl, n-C18:1) | cytosol | 2.7.8.8 | WP_055744387.1 or WP_055746184.1 | -
Phosphatidylserine decarboxylase (n-C18:1) | H+ + Phosphatidylserine (dioctadec-11-enoyl, n-C18:1) → CO2 + Phosphatidylethanolamine (dioctadec-11-enoyl, n-C18:1) | cytosol | 4.1.1.65 | WP_055747707.1 | -
Diacylglycerol kinase (n-C14:0) | 1,2-Diacyl-sn-glycerol (ditetradecanoyl, n-C14:0) + ATP → ADP + H+ + 1,2-ditetradecanoyl-sn-glycerol 3-phosphate | cytosol | - | WP_055743271.1 | -
Diacylglycerol kinase (n-C16:0) | 1,2-Diacyl-sn-glycerol (dihexadecanoyl, n-C16:0) + ATP → ADP + H+ + 1,2-dihexadecanoyl-sn-glycerol 3-phosphate | cytosol | 2.7.1.107 | WP_055743271.1 | -
Diacylglycerol kinase (n-C16:1) | 1,2-Diacyl-sn-glycerol (dihexadec-9-enoyl, n-C16:1) + ATP → ADP + H+ + 1,2-dihexadec-9-enoyl-sn-glycerol 3-phosphate | cytosol | - | WP_055743271.1 | -
Diacylglycerol kinase (n-C18:0) | 1,2-Diacyl-sn-glycerol (dioctadecanoyl, n-C18:0) + ATP → ADP + H+ + 1,2-dioctadecanoyl-sn-glycerol 3-phosphate | cytosol | - | WP_055743271.1 | -
Diacylglycerol kinase (n-C18:1) | 1,2-Diacyl-sn-glycerol (dioctadec-11-enoyl, n-C18:1) + ATP → ADP + H+ + 1,2-dioctadec-11-enoyl-sn-glycerol 3-phosphate | cytosol | - | WP_055743271.1 | -
Glycerophosphodiester phosphodiesterase (Glycerophosphocholine) | Sn-Glycero-3-phosphocholine + H2O → Choline + Glycerol 3-phosphate + H+ | cytosol | 3.1.4.46 | WP_055745137.1 or WP_083497081.1 | -
Glycerol-3-phosphate acyltransferase (C12:0) | Dodecanoyl-ACP (n-C12:0ACP) + Glycerol 3-phosphate → 1-dodecanoyl-sn-glycerol 3-phosphate + Acyl carrier protein | cytosol | 2.3.1.15 | WP_055746925.1 | -
Glycerol-3-phosphate acyltransferase (C14:0) | Glycerol 3-phosphate + Myristoyl-ACP (n-C14:0ACP) → 1-tetradecanoyl-sn-glycerol 3-phosphate + Acyl carrier protein | cytosol | 2.3.1.15 | WP_055746925.1 | -
Glycerol-3-phosphate acyltransferase (C16:0) | Glycerol 3-phosphate + Palmitoyl-ACP (n-C16:0ACP) → 1-hexadecanoyl-sn-glycerol 3-phosphate + Acyl carrier protein | cytosol | 2.3.1.15 | WP_055746925.1 | -
Glycerol-3-phosphate acyltransferase (C16:1) | Glycerol 3-phosphate + Cis-hexadec-9-enoyl-[acyl-carrier protein] (n-C16:1) → 1-hexadec-9-enoyl-sn-glycerol 3-phosphate + Acyl carrier protein | cytosol | 2.3.1.15 | WP_055746925.1 | -
Glycerol-3-phosphate acyltransferase (C18:0) | Glycerol 3-phosphate + Octadecanoyl-ACP (n-C18:0ACP) → 1-octadecanoyl-sn-glycerol 3-phosphate + Acyl carrier protein | cytosol | 2.3.1.15 | WP_055746925.1 | -
Glycerol-3-phosphate acyltransferase (C18:1) | Glycerol 3-phosphate + Cis-octadec-11-enoyl-[acyl-carrier protein] (n-C18:1) → 1-octadec-11-enoyl-sn-glycerol 3-phosphate + Acyl carrier protein | cytosol | 2.3.1.15 | WP_055746925.1 | -
Glycerol-3-phosphate dehydrogenase (NAD) | Glycerol 3-phosphate + Nicotinamide adenine dinucleotide ⇌ Dihydroxyacetone phosphate + H+ + Nicotinamide adenine dinucleotide - reduced | cytosol | 1.1.1.94 | WP_055743578.1 or WP_055745243.1 | -
Glycerol 3 phosphate dehydrogenase  menaquinone 7 | Glycerol 3-phosphate + Menaquinone 7 → Dihydroxyacetone phosphate + Menaquinol 7 | cytosol | - | WP_055744160.1 | -
Glycerophosphodiester phosphodiesterase (Glycerophosphoserine) | Glycerophosphoserine + H2O → Glycerol 3-phosphate + H+ + L-Serine | cytosol | 3.1.4.46 | WP_055745137.1 or WP_083497081.1 | -
Glycerophosphodiester phosphodiesterase (Glycerophosphoinositol) | Sn-Glycero-3-phospho-1-inositol + H2O → Glycerol 3-phosphate + H+ + Myo-Inositol | cytosol | 3.1.4.44 | WP_055745137.1 or WP_083497081.1 | -
Lysophospholipase L2 (2-acylglycerophosphotidate, n-C12:0) | 2-dodecanoyl-sn-glycerol 3-phosphate + H2O → Dodecanoate (n-C12:0) + Glycerol 3-phosphate + 2 H+ | cytosol | 3.1.1.5 | - | -
2-acyl-glycerophospho-ethanolamine acyltransferase (n-C12:0) | 2-Acyl-sn-glycero-3-phosphoethanolamine (n-C12:0) + ATP + Dodecanoate (n-C12:0) → AMP + Phosphatidylethanolamine (didodecanoyl, n-C12:0) + Diphosphate | cytosol | - | WP_055745860.1 or WP_055746526.1 | -
2-acyl-glycerophospho-glycerol acyltransferase (n-C12:0) | 2-Acyl-sn-glycero-3-phosphoglycerol (n-C12:0) + ATP + Dodecanoate (n-C12:0) → AMP + Phosphatidylglycerol (didodecanoyl, n-C12:0) + Diphosphate | cytosol | - | WP_055745860.1 or WP_055746526.1 | -
Lysophospholipase L2 (2-acylglycerophosphotidate, n-C14:1) | 2-tetradec-7-enoyl-sn-glycerol 3-phosphate + H2O → Glycerol 3-phosphate + 2 H+ + Tetradecenoate (n-C14:1) | cytosol | 3.1.1.5 | - | -
2-acyl-glycerophospho-ethanolamine acyltransferase (n-C14:1) | 2-Acyl-sn-glycero-3-phosphoethanolamine (n-C14:1) + ATP + Tetradecenoate (n-C14:1) → AMP + Phosphatidylethanolamine (ditetradec-7-enoyl, n-C14:1) + Diphosphate | cytosol | - | WP_055745860.1 or WP_055746526.1 | -
2-acyl-glycerophospho-glycerol acyltransferase (n-C14:1) | 2-Acyl-sn-glycero-3-phosphoglycerol (n-C14:1) + ATP + Tetradecenoate (n-C14:1) → AMP + Phosphatidylglycerol (ditetradec-7-enoyl, n-C14:1) + Diphosphate | cytosol | - | WP_055745860.1 or WP_055746526.1 | -
Lysophospholipase L2 (2-acylglycerophosphoethanolamine, n-C12:0) | 2-Acyl-sn-glycero-3-phosphoethanolamine (n-C12:0) + H2O → Dodecanoate (n-C12:0) + Sn-Glycero-3-phosphoethanolamine + H+ | cytosol | - | - | -
Glycerophosphodiester phosphodiesterase (Glycerophosphoethanolamine) | Sn-Glycero-3-phosphoethanolamine + H2O → Ethanolamine + Glycerol 3-phosphate + H+ | cytosol | 3.1.4.46 | WP_055745137.1 or WP_083497081.1 | -
Lysophospholipase L2 (2-acylglycerophosphoethanolamine, n-C14:0) | 2-Acyl-sn-glycero-3-phosphoethanolamine (n-C14:0) + H2O → Sn-Glycero-3-phosphoethanolamine + H+ + Tetradecanoate (n-C14:0) | cytosol | - | - | -
2-acyl-glycerophospho-ethanolamine acyltransferase (n-C14:0) | 2-Acyl-sn-glycero-3-phosphoethanolamine (n-C14:0) + ATP + Tetradecanoate (n-C14:0) → AMP + Phosphatidylethanolamine (ditetradecanoyl, n-C14:0) + Diphosphate | cytosol | - | WP_055745860.1 or WP_055746526.1 | -
2-acyl-glycerophospho-glycerol acyltransferase (n-C14:0) | 2-Acyl-sn-glycero-3-phosphoglycerol (n-C14:0) + ATP + Tetradecanoate (n-C14:0) → AMP + Phosphatidylglycerol (ditetradecanoyl, n-C14:0) + Diphosphate | cytosol | - | WP_055745860.1 or WP_055746526.1 | -
Lysophospholipase L2 (2-acylglycerophosphoethanolamine, n-C14:1) | 2-Acyl-sn-glycero-3-phosphoethanolamine (n-C14:1) + H2O → Sn-Glycero-3-phosphoethanolamine + H+ + Tetradecenoate (n-C14:1) | cytosol | - | - | -
Lysophospholipase L2 (2-acylglycerophosphoethanolamine, n-C16:0) | 2-Acyl-sn-glycero-3-phosphoethanolamine (n-C16:0) + H2O → Sn-Glycero-3-phosphoethanolamine + H+ + Hexadecanoate (n-C16:0) | cytosol | 3.1.1.5 | WP_055746654.1 | -
2-acyl-glycerophospho-ethanolamine acyltransferase (n-C16:0) | 2-Acyl-sn-glycero-3-phosphoethanolamine (n-C16:0) + ATP + Hexadecanoate (n-C16:0) → AMP + Phosphatidylethanolamine (dihexadecanoyl, n-C16:0) + Diphosphate | cytosol | 2.3.1.40 | WP_055745860.1 or WP_055746526.1 | -
2-acyl-glycerophospho-glycerol acyltransferase (n-C16:0) | 2-Acyl-sn-glycero-3-phosphoglycerol (n-C16:0) + ATP + Hexadecanoate (n-C16:0) → AMP + Phosphatidylglycerol (dihexadecanoyl, n-C16:0) + Diphosphate | cytosol | - | WP_055745860.1 or WP_055746526.1 | -
Lysophospholipase L2 (2-acylglycerophosphoethanolamine, n-C16:1) | 2-Acyl-sn-glycero-3-phosphoethanolamine (n-C16:1) + H2O → Sn-Glycero-3-phosphoethanolamine + H+ + Hexadecenoate (n-C16:1) | cytosol | - | - | -
2-acyl-glycerophospho-ethanolamine acyltransferase (n-C16:1) | 2-Acyl-sn-glycero-3-phosphoethanolamine (n-C16:1) + ATP + Hexadecenoate (n-C16:1) → AMP + Phosphatidylethanolamine (dihexadec-9enoyl, n-C16:1) + Diphosphate | cytosol | - | WP_055745860.1 or WP_055746526.1 | -
2-acyl-glycerophospho-glycerol acyltransferase (n-C16:1) | 2-Acyl-sn-glycero-3-phosphoglycerol (n-C16:1) + ATP + Hexadecenoate (n-C16:1) → AMP + Phosphatidylglycerol (dihexadec-9-enoyl, n-C16:1) + Diphosphate | cytosol | - | WP_055745860.1 or WP_055746526.1 | -
Lysophospholipase L2 (2-acylglycerophosphoethanolamine, n-C18:0) | 2-Acyl-sn-glycero-3-phosphoethanolamine (n-C18:0) + H2O → Sn-Glycero-3-phosphoethanolamine + H+ + Octadecanoate (n-C18:0) | cytosol | 3.1.1.5 | WP_055746654.1 | -
2-acyl-glycerophospho-ethanolamine acyltransferase (n-C18:0) | 2-Acyl-sn-glycero-3-phosphoethanolamine (n-C18:0) + ATP + Octadecanoate (n-C18:0) → AMP + Phosphatidylethanolamine (dioctadecanoyl, n-C18:0) + Diphosphate | cytosol | 2.3.1.40 | WP_055745860.1 or WP_055746526.1 | -
2-acyl-glycerophospho-glycerol acyltransferase (n-C18:0) | 2-Acyl-sn-glycero-3-phosphoglycerol (n-C18:0) + ATP + Octadecanoate (n-C18:0) → AMP + Phosphatidylglycerol (dioctadecanoyl, n-C18:0) + Diphosphate | cytosol | - | WP_055745860.1 or WP_055746526.1 | -
Lysophospholipase L2 (2-acylglycerophosphoethanolamine, n-C18:1) | 2-Acyl-sn-glycero-3-phosphoethanolamine (n-C18:1) + H2O → Sn-Glycero-3-phosphoethanolamine + H+ + Octadecenoate (n-C18:1) | cytosol | - | - | -
2-acyl-glycerophospho-ethanolamine acyltransferase (n-C18:1) | 2-Acyl-sn-glycero-3-phosphoethanolamine (n-C18:1) + ATP + Octadecenoate (n-C18:1) → AMP + Phosphatidylethanolamine (dioctadec-11-enoyl, n-C18:1) + Diphosphate | cytosol | - | WP_055745860.1 or WP_055746526.1 | -
2-acyl-glycerophospho-glycerol acyltransferase (n-C18:1) | 2-Acyl-sn-glycero-3-phosphoglycerol (n-C18:1) + ATP + Octadecenoate (n-C18:1) → AMP + Phosphatidylglycerol (dioctadec-11-enoyl, n-C18:1) + Diphosphate | cytosol | - | WP_055745860.1 or WP_055746526.1 | -
Lysophospholipase L2 (2-acylglycerophosphoglycerol, n-C12:0) | 2-Acyl-sn-glycero-3-phosphoglycerol (n-C12:0) + H2O → Dodecanoate (n-C12:0) + Glycerophosphoglycerol + H+ | cytosol | - | - | -
Glycerophosphodiester phosphodiesterase (Glycerophosphoglycerol) | Glycerophosphoglycerol + H2O → Glycerol + Glycerol 3-phosphate + H+ | cytosol | 3.1.4.46 | WP_055745137.1 or WP_083497081.1 | -
Lysophospholipase L2 (2-acylglycerophosphoglycerol, n-C14:0) | 2-Acyl-sn-glycero-3-phosphoglycerol (n-C14:0) + H2O → Glycerophosphoglycerol + H+ + Tetradecanoate (n-C14:0) | cytosol | - | - | -
Lysophospholipase L2 (2-acylglycerophosphoglycerol, n-C16:1) | 2-Acyl-sn-glycero-3-phosphoglycerol (n-C16:1) + H2O → Glycerophosphoglycerol + H+ + Hexadecenoate (n-C16:1) | cytosol | - | - | -
Lysophospholipase L2 (2-acylglycerophosphoglycerol, n-C18:0) | 2-Acyl-sn-glycero-3-phosphoglycerol (n-C18:0) + H2O → Glycerophosphoglycerol + H+ + Octadecanoate (n-C18:0) | cytosol | - | - | -
Lysophospholipase L2 (2-acylglycerophosphoglycerol, n-C18:1) | 2-Acyl-sn-glycero-3-phosphoglycerol (n-C18:1) + H2O → Glycerophosphoglycerol + H+ + Octadecenoate (n-C18:1) | cytosol | - | - | -
Phosphatidate phosphatase (periplasmic, n-C14:0) | H2O + 1,2-ditetradecanoyl-sn-glycerol 3-phosphate → 1,2-Diacyl-sn-glycerol (ditetradecanoyl, n-C14:0) + Phosphate | periplasm | - | - | -
Phosphatidate phosphatase (periplasmic, n-C16:0) | H2O + 1,2-dihexadecanoyl-sn-glycerol 3-phosphate → 1,2-Diacyl-sn-glycerol (dihexadecanoyl, n-C16:0) + Phosphate | periplasm | 3.1.3.4 | - | -
Phosphatidate phosphatase (periplasmic, n-C16:1) | H2O + 1,2-dihexadec-9-enoyl-sn-glycerol 3-phosphate → 1,2-Diacyl-sn-glycerol (dihexadec-9-enoyl, n-C16:1) + Phosphate | periplasm | - | - | -
Phosphatidate phosphatase (periplasmic, n-C18:0) | H2O + 1,2-dioctadecanoyl-sn-glycerol 3-phosphate → 1,2-Diacyl-sn-glycerol (dioctadecanoyl, n-C18:0) + Phosphate | periplasm | - | - | -
Phosphatidate phosphatase (periplasmic, n-C18:1) | H2O + 1,2-dioctadec-11-enoyl-sn-glycerol 3-phosphate → 1,2-Diacyl-sn-glycerol (dioctadec-11-enoyl, n-C18:1) + Phosphate | periplasm | - | - | -
Phosphatidylglycerol phosphate phosphatase (periplasm, n-C14:0) | H2O + Phosphatidylglycerophosphate (didodecanoyl, n-C12:0) → Phosphatidylglycerol (didodecanoyl, n-C12:0) + Phosphate | periplasm | 3.1.3.27 | - | -
Phospholipase A1 (phosphatidylglycerol, n-C12:0) (periplasm) | H2O + Phosphatidylglycerol (didodecanoyl, n-C12:0) → 2-Acyl-sn-glycero-3-phosphoglycerol (n-C12:0) + Dodecanoate (n-C12:0) + H+ | periplasm | - | - | -
Phosphatidylglycerol phosphate phosphatase (periplasm, n-C14:0) | H2O + Phosphatidylglycerophosphate (ditetradecanoyl, n-C14:0) → Phosphatidylglycerol (ditetradecanoyl, n-C14:0) + Phosphate | periplasm | - | - | -
Phospholipase A1 (phosphatidylglycerol, n-C14:0) (periplasm) | H2O + Phosphatidylglycerol (ditetradecanoyl, n-C14:0) → 2-Acyl-sn-glycero-3-phosphoglycerol (n-C14:0) + H+ + Tetradecanoate (n-C14:0) | periplasm | - | - | -
Phosphatidylglycerol phosphate phosphatase (periplasm, n-C16:0) | H2O + Phosphatidylglycerophosphate (dihexadecanoyl, n-C16:0) → Phosphatidylglycerol (dihexadecanoyl, n-C16:0) + Phosphate | periplasm | 3.1.3.27 | - | -
Phospholipase A1 (phosphatidylglycerol, n-C16:0) (periplasm) | H2O + Phosphatidylglycerol (dihexadecanoyl, n-C16:0) → 2-Acyl-sn-glycero-3-phosphoglycerol (n-C16:0) + H+ + Hexadecanoate (n-C16:0) | periplasm | - | - | -
Phospholipase A2 (phosphatidylglycerol, n-C16:0) (periplasm) | H2O + Phosphatidylglycerol (dihexadecanoyl, n-C16:0) → 1-Acyl-sn-glycero-3-phosphoglycerol (n-C16:0) + H+ + Hexadecanoate (n-C16:0) | periplasm | - | - | -
Lysophospholipase L1 (2-acylglycerophosphoglycerol, n-C16:0) (periplasm) | 1-Acyl-sn-glycero-3-phosphoglycerol (n-C16:0) + H2O → Glycerophosphoglycerol + H+ + Hexadecanoate (n-C16:0) | periplasm | - | - | -
Phosphatidylglycerol phosphate phosphatase (periplasm, n-C16:1) | H2O + Phosphatidylglycerophosphate (dihexadec-9-enoyl, n-C16:1) → Phosphatidylglycerol (dihexadec-9-enoyl, n-C16:1) + Phosphate | periplasm | 3.1.3.27 | - | -
Phospholipase A1 (phosphatidylglycerol, n-C16:1) (periplasm) | H2O + Phosphatidylglycerol (dihexadec-9-enoyl, n-C16:1) → 2-Acyl-sn-glycero-3-phosphoglycerol (n-C16:1) + H+ + Hexadecenoate (n-C16:1) | periplasm | - | - | -
Phosphatidylglycerol phosphate phosphatase (periplasm, n-C18:0) | H2O + Phosphatidylglycerophosphate (dioctadecanoyl, n-C18:0) → Phosphatidylglycerol (dioctadecanoyl, n-C18:0) + Phosphate | periplasm | 3.1.3.27 | - | -
Phospholipase A1 (phosphatidylglycerol, n-C18:0) (periplasm) | H2O + Phosphatidylglycerol (dioctadecanoyl, n-C18:0) → 2-Acyl-sn-glycero-3-phosphoglycerol (n-C18:0) + H+ + Octadecanoate (n-C18:0) | periplasm | - | - | -
Phosphatidylglycerol phosphate phosphatase (periplasm, n-C18:1) | H2O + Phosphatidylglycerophosphate (dioctadec-11-enoyl, n-C18:1) → Phosphatidylglycerol (dioctadec-11-enoyl, n-C18:1) + Phosphate | periplasm | 3.1.3.27 | - | -
Phospholipase A1 (phosphatidylglycerol, n-C18:1) (periplasm) | H2O + Phosphatidylglycerol (dioctadec-11-enoyl, n-C18:1) → 2-Acyl-sn-glycero-3-phosphoglycerol (n-C18:1) + H+ + Octadecenoate (n-C18:1) | periplasm | - | - | -
Phospholipase A1 (phosphatidate, n-C12:0) (periplasm) | H2O + 1,2-didodecanoyl-sn-glycerol 3-phosphate → 2-dodecanoyl-sn-glycerol 3-phosphate + Dodecanoate (n-C12:0) | periplasm | 3.1.1.32 | - | -
Phospholipase A1 (phosphatidate, n-C14:1) (periplasm) | H2O + 1,2-ditetradec-7-enoyl-sn-glycerol 3-phosphate → 2-tetradec-7-enoyl-sn-glycerol 3-phosphate + Tetradecenoate (n-C14:1) | periplasm | 3.1.1.32 | - | -
Phospholipase A1 (phosphatidylethanolamine, n-C12:0) (periplasm) | H2O + Phosphatidylethanolamine (didodecanoyl, n-C12:0) → 2-Acyl-sn-glycero-3-phosphoethanolamine (n-C12:0) + Dodecanoate (n-C12:0) + H+ | periplasm | - | - | -
Phospholipase A1 (phosphatidylethanolamine, n-C14:0) (periplasm) | H2O + Phosphatidylethanolamine (ditetradecanoyl, n-C14:0) → 2-Acyl-sn-glycero-3-phosphoethanolamine (n-C14:0) + H+ + Tetradecanoate (n-C14:0) | periplasm | - | - | -
Phospholipase A1 (phosphatidylethanolamine, n-C14:1) (periplasm) | H2O + Phosphatidylethanolamine (ditetradec-7-enoyl, n-C14:1) → 2-Acyl-sn-glycero-3-phosphoethanolamine (n-C14:1) + H+ + Tetradecenoate (n-C14:1) | periplasm | - | - | -
Phospholipase A1 (phosphatidylethanolamine, n-C16:0) (periplasm) | H2O + Phosphatidylethanolamine (dihexadecanoyl, n-C16:0) → 2-Acyl-sn-glycero-3-phosphoethanolamine (n-C16:0) + H+ + Hexadecanoate (n-C16:0) | periplasm | 3.1.1.32 | - | -
Phospholipase A1 (phosphatidylethanolamine, n-C16:1) (periplasm) | H2O + Phosphatidylethanolamine (dihexadec-9enoyl, n-C16:1) → 2-Acyl-sn-glycero-3-phosphoethanolamine (n-C16:1) + H+ + Hexadecenoate (n-C16:1) | periplasm | - | - | -
Phospholipase A1 (phosphatidylethanolamine, n-C18:0) (periplasm) | H2O + Phosphatidylethanolamine (dioctadecanoyl, n-C18:0) → 2-Acyl-sn-glycero-3-phosphoethanolamine (n-C18:0) + H+ + Octadecanoate (n-C18:0) | periplasm | 3.1.1.32 | - | -
Phospholipase A1 (phosphatidylethanolamine, n-C18:1) (periplasm) | H2O + Phosphatidylethanolamine (dioctadec-11-enoyl, n-C18:1) → 2-Acyl-sn-glycero-3-phosphoethanolamine (n-C18:1) + H+ + Octadecenoate (n-C18:1) | periplasm | - | - | -
Phospholipase A1 (phosphatidylglycerol, n-C14:1) (periplasm) | H2O + Phosphatidylglycerol (ditetradec-7-enoyl, n-C14:1) → 2-Acyl-sn-glycero-3-phosphoglycerol (n-C14:1) + H+ + Tetradecenoate (n-C14:1) | periplasm | - | - | -

Subsystem: Glycerophospholipid metabolism